67826.48 (emmamglass/ProbioticsAndWomensHealth), a genome-scale metabolic model of Citrobacter sedlakii: subsystems with one or two reactions
The model file names no subsystems; reactions are grouped by the subsystem or pathway that their identifiers have in BiGG, VMH, KEGG or MetaCyc, so a group may be only a fragment of its pathway.
The model names genes by KEGG entries, such as hrr:HZS55_14625. These are probably homologs, not this organism's own genes.

- Estrone 3-sulfate + H2O → Estrone + Sulfate + H+ in the cytosol. Estrone 3-sulfate sulfohydrolase (EC 3.1.6.1, 3.1.6.2), encoded by hrr:HZS55_14625 or vir:X953_15095 or gim:F1728_19830 or pcay:FRD00_07775 or brz:CFK38_00615.
Subsystem: Steroid hormone biosynthesis

- Acrylamide + H2O → NH3 + Acrylate in the cytosol. Acrylamidase (EC 3.5.1.4), encoded by lagg:B0E33_10030 or vei:Veis_0353.
- 2-Hydroxy-6-oxoocta-2,4,7-trienoate + H2O → H+ + Acrylate + Oxopent-4-enoate in the cytosol. 2-Hydroxy-6-oxoocta-2,4,7-trienoate formylhydrolase (EC 3.7.1.9), encoded by ica:Intca_1090.
Subsystem: Styrene degradation

- Selenide + O-Acetyl-L-serine ⇌ Selenocysteine + Acetate in the cytosol. O3-Acetyl-L-serine acetate-lyase (adding hydrogen sulfide) (EC 2.5.1.47), encoded by cro:ROD_05021 or cama:F384_13410 or chel:AL346_18105 or pfla:Pflav_073950.
Subsystem: superpathway of seleno-compound metabolism

- ATP + Dephospho-CoA ⇌ 2'-(5''-triphosphoribosyl)-3'-dephospho-CoA + Adenine in the cytosol. Atp:3'-Dephospho-Coa 5-Triphosphoribosyltransferase (EC 2.4.2.52, 2.7.8.25), encoded by eclz:LI64_19875 or adp:NCTC12871_00519 or auh:AWM75_07060 or cama:F384_02715.
Subsystem: citrate lyase activation

- L-Alanine ⇌ D-Alanine in the cytosol. ALAR (EC 5.1.1.1), encoded by cro:ROD_36381 or rrs:RoseRS_2559 or cro:ROD_18281.
- ATP + 2 D-Alanine → ADP + Phosphate + H+ + Ala-Ala in the cytosol. ALAALAr (EC 6.3.2.4), encoded by cro:ROD_00981 or cama:F384_01570 or gme:Gmet_0415.
Subsystem: D-Alanine metabolism

- 3-Ketolactose + H2O ⇌ 3-Keto-beta-D-galactose + beta-D-Glucose in the cytosol. 3-Ketolactose Hydrolase (EC 3.2.1.23), encoded by pspu:NA29_25380 or pmw:B2K_29645 or caf:AL524_21205 or kpnk:BN49_2708.
Subsystem: lactose degradation II

- (2-Naphthyl)methanol + NAD ⇌ 2-Naphthaldehyde + NADH + H+ in the cytosol. Alcohol:Nad+ Oxidoreductase (EC 1.1.1.1), encoded by efe:EFER_3583 or cyo:CD187_11385 or ddh:Desde_3570 or cfar:CI104_14295 or trb:HB776_05105 or hya:HY04AAS1_1631 or cro:ROD_38501.
- 1-Naphthalenemethanol + NAD ⇌ 1-Naphthaldehyde + NADH + H+ in the cytosol. 1-Hydroxymethylnaphthalene:Nad+ Oxidoreductase (EC 1.1.1.1), encoded by efe:EFER_3583 or cyo:CD187_11385 or ddh:Desde_3570 or cfar:CI104_14295 or trb:HB776_05105 or hya:HY04AAS1_1631 or cro:ROD_38501.
Subsystem: Naphthalene degradation

- H+ + H2CO3 ⇌ H2O + CO2 in the cytosol. Carbonic acid hydro-lyase (EC 4.2.1.1), encoded by cfar:CI104_02360 or dey:HYN24_00520 or kin:AB182_21080 or cij:WG74_12380 or sur:STAUR_2177 or mrm:A7982_13556 or asip:AQUSIP_11000.
Subsystem: cyanate degradation

- Dolichyl phosphate + H+ + GDP-mannose ⇌ Dolichyl phosphate D-mannose + GDP in the cytosol. GDPmannose:dolichyl-phosphate O-beta-D-mannosyltransferase (EC 2.4.1.83), encoded by mag:amb1082 or actt:DDD63_06150 or niw:Nisw_04655.
Subsystem: N-Glycan biosynthesis

- Retinol + NAD ⇌ Retinal + NADH + H+ in the cytosol. Retinol Dehydrogenase (EC 1.1.1.1, 1.1.1.105), encoded by cyo:CD187_11385 or ddh:Desde_3570 or trb:HB776_05105 or hya:HY04AAS1_1631 or cro:ROD_38501.
Subsystem: Retinol metabolism

- NAD + CoA + Pyruvate ⇌ NADH + CO2 + Acetyl-CoA in the cytosol. Pyruvate Dehydrogenase (EC 1.2.1.-, 1.2.1.M10, 1.2.4.1), encoded by sbv:N643_00710 or ses:SARI_02842 or cko:CKO_03256.
Subsystem: pyruvate fermentation to acetate and lactate I

- Molybdopterin + ATP ⇌ 5'-O-{[({[(5aR,8R,9aR)-2-amino-4-oxo-6-sulfanyl-7-sulfido-3,5,5a,8,9a,10-hexahydro-4H-pyrano[3,2-g]pteridin-8-yl]methoxy}phosphinato)oxy]phosphinato}adenosine + PPi in the cytosol. ATP:molybdopterin adenylyltransferase (EC 2.7.7.75), encoded by eas:Entas_0618 or cro:ROD_07831 or rpne:NCTC8284_03738.
- Molybdate + H+ + 5'-O-{[({[(5aR,8R,9aR)-2-amino-4-oxo-6-sulfanyl-7-sulfido-3,5,5a,8,9a,10-hexahydro-4H-pyrano[3,2-g]pteridin-8-yl]methoxy}phosphinato)oxy]phosphinato}adenosine ⇌ Mo-molybdopterin + H2O + AMP in the cytosol. Adenylyl-Molybdopterin:Molybdate Molybdate Transferase (Amp-Forming) (EC 2.10.1.1), encoded by cir:C2U53_18305 or ttp:E6P07_05175 or gho:AL542_04300 or iva:Isova_2221 or ssal:SPISAL_00235 or aai:AARI_04680.
Subsystem: molybdenum cofactor biosynthesis

- Ribose ⇌ beta-D-Ribofuranose in the cytosol. D-Ribose Pyranase (EC 5.-.-.-, 5.4.99.-, 5.4.99.62), encoded by cwe:CO701_21985.
Subsystem: ribose phosphorylation

- Glycerone + Phosphoenolpyruvate → Pyruvate + Glycerone-phosphate in the cytosol. Phosphoenolpyruvate:glycerone phosphotransferase (EC 2.7.1.121), encoded by cfar:CI104_14585 or caf:AL524_13770 or frp:AX769_12110 or lne:FZC33_06400 or cfi:Celf_1487 or cfar:CI104_14580.
Subsystem: glycerol degradation V

- Demethylphosphinothricin + Acetyl-CoA ⇌ N-Adpt + CoA + H+ in the cytosol. acetyl-CoA:demethylphosphinothricin N-acetyltransferase (EC 2.3.1.-, 2.3.1.183), encoded by strc:AA958_19955 or svc:STVA_27230.
Subsystem: Phosphonate and phosphinate metabolism

- 15(S)-HPETE + 2 GSH → Oxidized glutathione + 15(S)-HETE + H2O in the cytosol. Glutathione: 15-HPETE oxidoreductase (EC 1.11.1.9), encoded by cro:ROD_13451.
- 5(S)-HPETE + 2 GSH → 5-HETE + H2O + Oxidized glutathione in the cytosol. Glutathione: 5-HPETE oxidoreductase (EC 1.11.1.9), encoded by cro:ROD_13451.
Subsystem: Arachidonic acid metabolism

- Aminofructose 6-phosphate + ribose-5-phosphate ⇌ Iminoerythrose 4-phosphate + Sedoheptulose7-phosphate in the cytosol. 1-deoxy-1-imino-D-erythrose 4-phosphate synthase (EC 2.2.1.1), encoded by cama:F384_02560 or cro:ROD_24131 or cfar:CI104_08980 or cro:ROD_08001 or cro:ROD_08011 or cfq:C2U38_08590 or ses:SARI_00559 or cbra:A6J81_21370 or apv:Apar_0129 or cro:ROD_05901 or cfar:CI104_17605.
Subsystem: Biosynthesis of ansamycins

- 1,4-Androstadiene-3,17-dione + NADH + O2 + H+ → 9alpha-Hydroxyandrosta-1,4-diene-3,17-dione + H2O + NAD in the cytosol. Androsta-1,4-Diene-3,17-Dione,Nadh:Oxygen Oxidoreductase (9Alpha-Hydroxylating) (EC 1.14.13.142), encoded by mdu:MDUV_26640.
Subsystem: Steroid degradation

- Propionyl-CoA + NADP ⇌ NADPH + H+ + Acrylyl-CoA in the cytosol. Propanoyl-Coa:Nadp+ 2-Oxidoreductase, Nucleus (EC 1.3.1.-, 1.3.1.84), encoded by caf:AL524_00525 or msd:MYSTI_03692.
Subsystem: Carbon fixation pathways in prokaryotes

- Benzoyl acetyl-CoA + CoA ⇌ Benzoyl-CoA + Acetyl-CoA in the cytosol. R05506 (EC 2.3.1.-, 2.3.1.16), encoded by cfar:CI104_17835 or ecln:ECNIH4_21675 or cfar:CI104_13795.
Subsystem: Ethylbenzene degradation

- NAD + CoA + 2-Oxoglutarate ⇌ NADH + CO2 + Succinyl-CoA in the cytosol. 2-Oxoglutarate dehydrogenase complex (EC 1.2.1.M9, 1.2.4.2, 1.8.1.4), encoded by cko:CKO_03256 or cfar:CI104_07910 or cro:ROD_07241.
Subsystem: superpathway of cytosolic glycolysis (plants), pyruvate dehydrogenase and TCA cycle

- H2O + Isochorismate ⇌ 2,3-Dihydroxy-2,3-dihydrobenzoate + Pyruvate in the cytosol. Isochorismate pyruvate-hydrolase (EC 3.3.2.1), encoded by cro:ROD_06041.
- NAD + 2,3-Dihydroxy-2,3-dihydrobenzoate → 2,3-Dihydroxybenzoate + NADH + H+ in the cytosol. (2S,3S)-2,3-dihydro-2,3-dihydroxybenzoate:NAD+ oxidoreductase (EC 1.3.1.28), encoded by cyo:CD187_17255.
Subsystem: Biosynthesis of siderophore group nonribosomal peptides

- CMP-KDO + kdo2-lipid iva ⇌ Kdo3-lipid IVA + CMP + H+ in the cytosol. Cmp-3-Deoxy-D-Manno-Oct-2-Ulosonate:(Kdo)2-Lipid Iva 3-Deoxy-D-Manno-Oct-2-Ulosonate Transferase [(2->8) Glycosidic Bond-Forming] (EC 2.4.99.14), encoded by caf:AL524_02390 or hor:Hore_18890 or hhl:Halha_2401.
Subsystem: Kdo transfer to lipid IVA III (Chlamydia)

- D-Ribulose5-phosphate ⇌ D-Arabinose5-phosphate in the cytosol. D-Arabinose-5-Phosphate Aldose-Ketose-Isomerase (EC 5.3.1.13), encoded by caf:AL524_08340 or cfar:CI104_02720 or lmj:LMOG_02264.
Subsystem: superpathway of (Kdo)2-lipid A biosynthesis

- 3-Hydroxybutanoyl-CoA ⇌ H2O + Crotonyl-CoA in the cytosol. Atech2 (EC 4.2.1.119, 4.2.1.17, 4.2.1.55), encoded by dex:HWD60_13890.
Subsystem: unsaturated, even numbered fatty acid beta-oxidation

- UDP-N-acetylglucosamine + Undecaprenylphosphate ⇌ Undecaprenyl diphospho N-acetyl-glucosamine + UMP in the cytosol. Udp-N-Acetyl-D-Glucosamine:Undecaprenyl-Phosphate N-Acetyl-D-Glucosamine Phosphotransferase (EC 2.7.8.33), encoded by gur:Gura_3046 or cro:ROD_39631.
Subsystem: enterobacterial common antigen biosynthesis

- 1-Radyl-2-acyl-sn-glycero-3-phosphocholine + H2O ⇌ 1-Alkyl-sn-glycero-3-phosphocholine + Carboxylic acid + H+ in the cytosol. Plasmanylcholine 2-acylhydrolase (EC 3.1.1.4), encoded by cro:ROD_39331.
- Plasmenylethanolamine + H2O ⇌ 1-Alkenylglycerophosphoethanolamine + Carboxylic acid + H+ in the cytosol. Plasmenylethanolamine 2-acylhydrolase (EC 3.1.1.4), encoded by cro:ROD_39331.
Subsystem: Ether lipid metabolism

- ATP + CoA + Propionate → PPi + AMP + H+ + Propionyl-CoA in the cytosol. Propionate--Coa Ligase (EC 6.2.1.1, 6.2.1.17), encoded by cfar:CI104_23215 or cro:ROD_03971.
Subsystem: beta-alanine biosynthesis II

- Plicamycin → 4'-keto-mithramycin + 2 H+ in the cytosol. R09354, encoded by ag:CAK50787.
Subsystem: Biosynthesis of type II polyketide products

- dTDP-3-amino-2,3,6-trideoxy-D-threo-hexopyranos-4-ulose + S-Adenosyl-L-methionine → dTDP-3-amino-2,3,6-trideoxy-C-methyl-D-erythro-hexopyranos-4-ulose + S-Adenosyl-homocysteine + H+ in the cytosol. rxn04476, encoded by ahm:TL08_05820.
Subsystem: Biosynthesis of vancomycin group antibiotics

- H2O + Trehalose 6-phosphate ⇌ beta-D-Glucose + beta-D-Glucose 6-phosphate in the cytosol. R06113 (EC 3.2.1.122, 3.2.1.93), encoded by cro:ROD_33101.
Subsystem: trehalose degradation I (low osmolarity)

- Gallate + O2 → 2-Pyrone-4,6-dicarboxylate + H2O + H+ in the cytosol. Gallate:oxygen 3,4-oxidoreductase (decyclizing) (EC 1.13.11.3), encoded by cro:ROD_16131 or cro:ROD_16141.
Subsystem: gallate degradation II

- 3-Hydroxybutanoyl-CoA + NADP ⇌ NADPH + H+ + Acetoacetyl-CoA in the cytosol. (S)-3-Hydroxybutanoyl-CoA:NADP+ oxidoreductase (EC 1.1.1.157, 1.1.1.36), encoded by cif:AL515_12195.
Subsystem: acetyl-CoA fermentation to butanoate II

- 5-phosphomevalonate + H+ → Isopentenyl phosphate + H2O + CO2 in the cytosol. phosphomevalonate decarboxylase, no gene assigned.
Subsystem: mevalonate pathway II (archaea)

- 2 Fe2+ [extracellular] ⇌ 2 Fe2+ [cytosol]. RXN-9458.ce, no gene assigned.
Subsystem: iron reduction and absorption

- Undecaprenyl diphospho N-acetyl-glucosamine + UDP-N-acetyl-D-mannosamine ⇌ N-Acetyl-beta-D-mannosaminyl-1,4-N-acetyl-D- glucosaminyldiphosphoundecaprenol + UDP in the cytosol. Udp-N-Acetyl-D-Mannosamine:N-Acetyl-Beta-D-Glucosaminyldiphosphoundecaprenol Beta-1,4-N-Acetylmannosaminyltransferase (EC 2.4.1.187), no gene assigned.
Subsystem: poly(ribitol phosphate) wall teichoic acid biosynthesis I (B. subtilis)

- Nitrite [extracellular] + Nitrate [extracellular] ⇌ Nitrite [cytosol] + Nitrate [cytosol]. nitrate transport in via nitrite antiport, no gene assigned.
Subsystem: nitrate reduction I (denitrification)

- Isopentenyldiphosphate + Farnesyldiphosphate → trans,trans,cis-Geranylgeranyl diphosphate + PPi + H+ in the cytosol. Farnesyl Diphosphate:Isopentenyl Diphosphate Farnesyl Cistransferase (EC 2.5.1.-), no gene assigned.
Subsystem: rubber biosynthesis

- Pyruvate + L-Aspartate4-semialdehyde → Dihydrodipicolinate + 2 H2O + H+ in the cytosol. L-Aspartate-4-Semialdehyde Hydro-Lyase (Adding Pyruvate And Cyclizing) (EC 4.2.1.52), no gene assigned.
Subsystem: L-lysine biosynthesis I

- Choline [extracellular] ⇌ Choline [cytosol]. choline transport via diffusion (extracellular to periplasm), no gene assigned.
Subsystem: type IV lipoteichoic acid biosynthesis (S. pneumoniae)

- Isobutyryl-CoA + 9 NADPH + 8 H+ + 2 Malonyl-acyl-carrierprotein- ⇌ (E)-8-methyl-6-nonenoate + 5 H2O + 9 NADP + CoA + 2 ACP in the cytosol. rxn41088_c, no gene assigned.
- 3 H2O + H+ + Isobutyryl-CoA + 2 Malonyl-acyl-carrierprotein- ⇌ 4 O2 + CoA + 2 ACP + (E)-8-methyl-6-nonenoate in the cytosol. RXN-8926, no gene assigned.
Subsystem: capsaicin biosynthesis